Thiamine metabolism - Faecalibaculum rodentium
KEGG pathway fro00730
Organism: Faecalibaculum rodentium (Prokaryotes > Bacteria > other Bacillota > Faecalibaculum)
Genes are placed on KEGG's reference pathway by orthology. The organism may not use every step.
Class: Metabolism > Metabolism of cofactors and vitamins

Reactions
- Adenylyl-[sulfur-carrier protein] => Thiocarboxy-[sulfur-carrier protein]. [Enzyme]-S-sulfanylcysteine + Adenylyl-[sulfur-carrier protein] + Reduced acceptor <=> AMP + Thiocarboxy-[sulfur-carrier protein] + [Enzyme]-cysteine + Acceptor (R07461, EC 2.8.1.4). Catalysed by tRNA uracil 4-sulfurtransferase: AALO17_19530.
- Thiamin monophosphate => Thiamine. Thiamin monophosphate + H2O <=> Thiamine + Orthophosphate (R02135, EC 3.1.3.100). Catalysed by ribosome biogenesis GTPase / thiamine phosphate phosphatase: AALO17_13180.
- Thiamine => Thiamin diphosphate. ATP + Thiamine <=> AMP + Thiamin diphosphate (R00619, EC 2.7.6.2). Catalysed by thiamine pyrophosphokinase: AALO17_13160.
- Thiamin diphosphate => Thiamin monophosphate. Thiamin diphosphate + H2O <=> Thiamin monophosphate + Orthophosphate (R00615, EC 3.6.1.-). Catalysed by ribosome biogenesis GTPase / thiamine phosphate phosphatase: AALO17_13180.
- Thiamin diphosphate => Thiamin triphosphate. Thiamin diphosphate + ADP <=> Thiamin triphosphate + AMP (R11319, EC 2.7.4.3). Catalysed by adenylate kinase: AALO17_04670.
- D-Glyceraldehyde 3-phosphate + Pyruvate => 1-Deoxy-D-xylulose 5-phosphate. Pyruvate + D-Glyceraldehyde 3-phosphate <=> 1-Deoxy-D-xylulose 5-phosphate + CO2 (R05636, EC 2.2.1.7). Catalysed by 1-deoxy-D-xylulose-5-phosphate synthase: AALO17_12390.
- [Enzyme]-cysteine + L-Cysteine => [Enzyme]-S-sulfanylcysteine. [Enzyme]-cysteine + L-Cysteine <=> [Enzyme]-S-sulfanylcysteine + L-Alanine (R07460, EC 2.8.1.7). Catalysed by cysteine desulfurase: AALO17_19540.
